Photosynthesis > photophosphorylation > chlororespiration > NADH dehydrogenase-like (NDH) complex > subcomplex B
Tripterygium wilfordii, MapMan bin assignment (PLAZA 5.0)

Identifier: 1.1.8.1.3
Parent bin: Photosynthesis > photophosphorylation > chlororespiration > NADH dehydrogenase-like (NDH) complex
Child terms with annotated genes: Photosynthesis > photophosphorylation > chlororespiration > NADH dehydrogenase-like (NDH) complex > subcomplex B > component PnsB1/NDF1 (1); Photosynthesis > photophosphorylation > chlororespiration > NADH dehydrogenase-like (NDH) complex > subcomplex B > component PnsB2/NDF2 (1); Photosynthesis > photophosphorylation > chlororespiration > NADH dehydrogenase-like (NDH) complex > subcomplex B > component PnsB4/NDF6 (1); Photosynthesis > photophosphorylation > chlororespiration > NADH dehydrogenase-like (NDH) complex > subcomplex B > component PnsB5/NDH18 (1)

Photosynthesis > photophosphorylation > chlororespiration > NADH dehydrogenase-like (NDH) complex > subcomplex B > component PnsB1/NDF1 (1):
TWI18G0485

Photosynthesis > photophosphorylation > chlororespiration > NADH dehydrogenase-like (NDH) complex > subcomplex B > component PnsB2/NDF2 (1):
TWI32G0868

Photosynthesis > photophosphorylation > chlororespiration > NADH dehydrogenase-like (NDH) complex > subcomplex B > component PnsB4/NDF6 (1):
TWI60G1483

Photosynthesis > photophosphorylation > chlororespiration > NADH dehydrogenase-like (NDH) complex > subcomplex B > component PnsB5/NDH18 (1):
TWI73G0547
